Enzyme classification > EC_2 transferases (part 2 of 2)
Triticum aestivum, MapMan bin assignment (PLAZA 5.0)

Identifier: 50.2
Parent bin: Enzyme classification
Child terms with annotated genes: Enzyme classification > EC_2 transferases > EC_2.1 transferase transferring one-carbon group (274); Enzyme classification > EC_2 transferases > EC_2.2 transferase transferring aldehyde or ketonic group (3); Enzyme classification > EC_2 transferases > EC_2.3 acyltransferase (540); Enzyme classification > EC_2 transferases > EC_2.4 glycosyltransferase (937); Enzyme classification > EC_2 transferases > EC_2.5 transferase transferring alkyl or aryl group, other than methyl group (30); Enzyme classification > EC_2 transferases > EC_2.6 transferase transferring nitrogenous group (1); Enzyme classification > EC_2 transferases > EC_2.7 transferase transferring phosphorus-containing group (1442); Enzyme classification > EC_2 transferases > EC_2.8 transferase transferring sulfur-containing group (143)

Enzyme classification > EC_2 transferases > EC_2.5 transferase transferring alkyl or aryl group, other than methyl group, continued:
LOC123185361 LOC123185483 TraesCS2B03G0154500 TraesCS7A03G1000300 TraesCSU03G0141000

Enzyme classification > EC_2 transferases > EC_2.6 transferase transferring nitrogenous group (1):
LOC123188854

Enzyme classification > EC_2 transferases > EC_2.7 transferase transferring phosphorus-containing group (1442):
TraesCS1B03G0693600, LOC123043416, LOC123184638, TraesCS5D03G1170500, TraesCS7A03G0001800, TraesCS2D03G1121200, LOC123096247, LOC123128949, LOC123136318, LOC123131728, LOC123095077, LOC123141148, LOC123190898, LOC123099406, LOC123149321, LOC123058557, LOC123170275, LOC123059429, LOC123135247, LOC123162802, LOC123057479, LOC123121286, LOC123160231, LOC123098211, LOC123068446,
LOC123059105, LOC123110034, LOC123116024, LOC123072559, LOC123076785, TraesCS7A03G0928200, LOC123063776, LOC123150345, TraesCS3B03G1337200, LOC123183347, LOC123158285, LOC123139678, LOC123166040, TraesCS2D03G0002600, LOC123060736, LOC123131727, LOC123055041, TraesCS4A03G1064000, LOC123166067, TraesCS5D03G0055200, TraesCS2D03G1121500, TraesCS7A03G1230900, LOC123080238, LOC123133762, LOC123133047,
LOC123135699, TraesCS3B03G0132300, LOC123146108, LOC123084529, TraesCS7A03G1108500, LOC123042528, LOC123168604, LOC123147805, TraesCS1D03G0509700, LOC123095912, LOC123064194, TraesCS2B03G0135700, LOC123059311, TraesCS2A03G0259600, LOC123152740, TraesCS7A03G0298500, LOC123166055, TraesCS5D03G1170600, TraesCS2D03G0868700, LOC123175704, LOC123042529, TraesCS3B03G1370800, TraesCS2D03G1062300, LOC123111195, LOC123062370,
TraesCS6A03G0040000, TraesCS5B03G0143800, TraesCS1A03G0849300, LOC123038331, LOC123157491, LOC123130844, LOC123162209, LOC123135006, TraesCS5B03G0853700, LOC123076781, LOC123076749, TraesCS3A03G0942100, LOC123084566, LOC123092670, LOC123084197, TraesCS5A03G0540400, LOC123060066, TraesCS3B03G0925600, TraesCS5D03G0688800, LOC123076778, TraesCS2B03G1414300, LOC123083559, LOC123089807, TraesCS2A03G1365500, LOC123160016,
LOC123161261, LOC123114255, LOC123140755, LOC123074441, TraesCS5D03G1145700, LOC123083155, TraesCS1A03G0030000, LOC123090962, LOC123149563, LOC123156176, LOC123097974, LOC123183771, TraesCS3B03G0850000, LOC123176005, TraesCS5A03G0503400, LOC123103713, TraesCS2D03G1322500, LOC123097756, LOC123059816, LOC123050640, TraesCS4B03G0114500, LOC123158065, LOC123066464, TraesCS7D03G0887100, TraesCS3B03G1194600,
LOC123180171, LOC123172352, TraesCS2A03G0050200, LOC123053847, LOC123157091, TraesCS2B03G0182100, TraesCS6B03G0009400, TraesCS3D03G0084300, LOC123171193, LOC123064571, LOC123152951, LOC123180522, LOC123107400, LOC123114254, LOC123138294, TraesCS5D03G0773200, TraesCS1A03G0402300, TraesCS2D03G0472600, LOC123186465, TraesCS5B03G0496000, LOC123143833, LOC123092536, LOC123182907, LOC123106911, TraesCS3B03G0167000,
TraesCS2A03G0133900, TraesCS3B03G0074800, TraesCS3D03G1071200, LOC123129883, TraesCS1B03G0018500, TraesCS3A03G0291100, TraesCS4D03G0596500, LOC123159475, LOC123079179, LOC123185612, LOC123070520, LOC123061063, LOC123124332, LOC123095988, TraesCS3D03G0142700, TraesCS3D03G0115000, TraesCS3D03G1167000, LOC123065335, TraesCS2A03G0465300, LOC123157044, TraesCS7D03G0538500, LOC123048195, LOC123135584, LOC123163183, LOC123146106,
TraesCS2D03G1213500, LOC123133046, LOC123081708, LOC123116806, TraesCS6A03G1050300, LOC123060731, LOC123137243, LOC123148789, LOC123094977, LOC123087517, TraesCS1A03G0009000, LOC123075697, TraesCS2D03G0262000, LOC123162979, TraesCS7D03G0893200, LOC123174944, TraesCS7B03G0886800, LOC123144116, LOC123126207, TraesCS6B03G0210200, LOC123141493, LOC123121720, LOC123052415, LOC123180201, TraesCS6D03G0536600,
TraesCS7A03G1050200, LOC123059815, LOC123038737, TraesCS6A03G0179600, LOC123105823, LOC123044006, LOC123084583, LOC123115543, LOC123127545, LOC123103403, TraesCS5B03G0757300, TraesCS7A03G0194900, LOC123129638, LOC123166991, LOC123147408, LOC123098244, TraesCS2D03G0130400, LOC123100034, TraesCS6B03G0566300, LOC123132013, LOC123058948, LOC123176281, TraesCS6D03G0251400, TraesCS4A03G1004600, TraesCS7B03G0404500,
LOC123143832, LOC123096590, TraesCS2D03G0470700, LOC123067139, TraesCS3D03G0086200, LOC123066608, LOC123110703, LOC123158148, LOC123167276, LOC123128171, LOC123170393, LOC123094529, LOC123106303, LOC123190590, LOC123117696, LOC123176930, TraesCS5B03G0558100, TraesCS3B03G1383200, LOC123093743, TraesCS4D03G0602100, LOC123162522, TraesCS7A03G1031200, LOC123047364, LOC123089238, LOC123190670,
LOC123046203, LOC123116975, TraesCS1D03G0755400, TraesCS2A03G1134900, TraesCS3A03G1153400, TraesCS7B03G0882600, LOC123044459, LOC123135850, LOC123064354, LOC123050282, LOC123042931, LOC123066299, LOC123120447, LOC123153666, LOC123188088, TraesCS2A03G0101500, LOC123106972, TraesCS4A03G1252300, LOC123081702, TraesCS2A03G1238600, LOC123143830, LOC123103393, LOC123130828, TraesCS6A03G0776800, LOC123043653,
LOC123166304, LOC123054828, TraesCS1B03G1249900, LOC123059427, LOC123057504, LOC123184355, TraesCS2B03G1272100, LOC123068399, LOC123042930, LOC123083595, LOC123057697, LOC123149774, LOC123144163, LOC123051282, TraesCS7D03G1099500, LOC123177170, LOC123061632, LOC123063481, TraesCS1B03G0521400, LOC123162324, LOC123076770, LOC123124331, LOC123066606, LOC123179853, TraesCS3B03G0167400,
LOC123055016, LOC123111891, TraesCS7B03G1117600, TraesCS7D03G0938000, LOC123076962, LOC123068211, LOC123061825, TraesCS3B03G0128100, TraesCS2A03G1337900, TraesCS6B03G0993900, LOC123116731, LOC123080759, LOC123120524, LOC123159133, LOC123116976, TraesCS4D03G0611900, LOC123177944, TraesCS2A03G1166700, LOC123156361, LOC123061826, LOC123104988, TraesCS5A03G0209800, LOC123157240, TraesCS6B03G0197100, LOC123116810,
LOC123129174, TraesCS2A03G0264000, LOC123086547, LOC123128621, LOC123169449, LOC123072557, TraesCS2B03G0035500, TraesCS5D03G1194300, LOC123165325, LOC123056575, LOC123160475, TraesCS2B03G1286900, LOC123072561, TraesCS7A03G1315900, LOC123134659, LOC123146996, LOC123093600, LOC123125785, LOC123079501, LOC123103518, LOC123077069, LOC123172389, LOC123053281, LOC123077035, TraesCS5B03G0920200,
TraesCS4A03G1209400, TraesCS5D03G0605300, LOC123097489, LOC123059805, LOC123068753, LOC123096537, LOC123063692, LOC123043332, TraesCS3A03G0032900, TraesCS5B03G0705900, TraesCS6B03G1169300, LOC123095104, LOC123124805, LOC123081706, LOC123050587, TraesCS5A03G0589300, LOC123087002, TraesCS1A03G0288400, TraesCS4B03G0475200, LOC123071137, TraesCS2B03G0158900, LOC123150968, TraesCS5D03G1082800, LOC123044087, LOC123079504,
LOC123143150, LOC123038755, TraesCS2A03G0101400, LOC123072118, LOC123054199, TraesCS4A03G1177900, LOC123169880, LOC123151198, LOC123184363, LOC123051418, LOC123082406, TraesCS3D03G0679800, TraesCS7D03G0928700, LOC123044243, LOC123111289, TraesCS3D03G0085700, LOC123143893, LOC123129923, LOC123042251, LOC123057000, LOC123133045, TraesCS2A03G1132300, LOC123083596, TraesCS3D03G0323500, LOC123087076,
TraesCS5B03G0888200, LOC123184324, LOC123073615, LOC123058666, TraesCS2B03G0185000, LOC123076060, LOC123132271, TraesCS2B03G1352100, LOC123161456, LOC123114786, TraesCS1B03G0080700, LOC123124333, LOC123132629, LOC123096526, LOC123125467, TraesCS1A03G0222900, LOC123128946, LOC123185539, LOC123184441, TraesCS7A03G0409000, LOC123179791, LOC123076967, LOC123059806, LOC123190908, TraesCS3B03G0973500,
LOC123140122, TraesCS5B03G0522500, TraesCS3D03G0278800, LOC123171330, LOC123166820, LOC123145429, LOC123150625, LOC123117674, LOC123175191, LOC123064724, LOC123077140, LOC123083057, LOC123063309, LOC123067925, TraesCS2D03G0260800, LOC123080790, LOC123088456, TraesCS3B03G0021000, TraesCS4A03G0105700, TraesCS3D03G0086800, LOC123161283, LOC123121853, LOC123149743, TraesCS2B03G0060500, LOC123154152,
TraesCS5A03G0666400, TraesCS7A03G1337500, LOC123065159, LOC123084523, TraesCS4A03G1248900, LOC123179864, LOC123065509, TraesCS2A03G0634900, TraesCS7D03G1125500, LOC123148800, TraesCS1A03G0850000, LOC123095102, LOC123114391, TraesCS1B03G0362900, LOC123168541, LOC123069297, LOC123124971, LOC123077055, LOC123173379, LOC123066684, LOC123100190, LOC123180181, LOC123083280, LOC123110426, LOC123160842,
TraesCS1D03G0178800, TraesCS3A03G0565800, TraesCS3A03G0030500, TraesCS3B03G0011100, LOC123172316, TraesCS7A03G1147700, LOC123080522, LOC123126509, TraesCS2D03G0789600, LOC123114278, TraesCS2A03G1337700, LOC123102507, LOC123178043, TraesCS5A03G0637800, TraesCS5D03G0886400, LOC123190743, LOC123088167, LOC123130646, LOC123132297, LOC123138171, LOC123055224, LOC123160833, LOC123068546, TraesCS2A03G1181900, LOC123116350,
LOC123173395, TraesCS2A03G1182300, TraesCS7D03G0013000, LOC123116321, LOC123080388, LOC123081570, LOC123120264, TraesCSU03G0345500, LOC123088483, LOC123160481, LOC123043418, TraesCS3A03G1232600, LOC123139562, TraesCS5A03G1060900, LOC123097170, LOC123143104, LOC123120225, LOC123051285, LOC123077083, LOC123069694, TraesCS3B03G1290800, LOC123094381, TraesCS3D03G0332000, LOC123169299, TraesCS5D03G0417100,
TraesCS3D03G0768500, LOC123059814, LOC123148449, LOC123080188, LOC123186409, LOC123088569, LOC123100192, LOC123068448, LOC123121268, LOC123138739, LOC123060733, LOC123166071, LOC123059795, LOC123124720, LOC123076767, TraesCS5B03G0605000, TraesCS7A03G0002900, LOC123076787, TraesCS3A03G1146600, LOC123085370, LOC123059782, LOC123088612, TraesCSU03G0488600, TraesCS6A03G0971300, LOC123115778,
LOC123129141, LOC123145268, LOC123100296, TraesCS7B03G1016600, LOC123124440, LOC123115724, TraesCS4B03G0225700, LOC123144427, LOC123038881, TraesCS4A03G0947400, TraesCS7D03G0200400, LOC123172388, LOC123135693, LOC123078931, LOC123172355, TraesCS5A03G0494900, LOC123157020, LOC123071142, TraesCS4A03G0778900, TraesCS4A03G0474000, TraesCS3D03G0965800, LOC123106548, LOC123082408, LOC123167656, LOC123053907,
TraesCS3D03G0026700, LOC123157384, LOC123058938, LOC123059953, LOC123129510, LOC123179850, LOC123159244, LOC123084336, LOC123106612, LOC123113278, LOC123166750, TraesCS1A03G0223100, TraesCS5A03G0637500, LOC123189967, LOC123072101, LOC123076888, TraesCS4B03G0294200, LOC123064415, LOC123134557, TraesCS7A03G1316300, LOC123117326, TraesCS1A03G0016500, TraesCS5B03G1298600, TraesCS3B03G1215200, TraesCS2A03G1223500,
LOC123150192, TraesCS2D03G0176300, TraesCS2B03G0249000, LOC123050815, TraesCS3B03G0048000, LOC123151899, LOC123093984, TraesCS2B03G0183000, LOC123059991, LOC123068432, LOC123044636, TraesCS2D03G0038900, TraesCS3A03G0162700, LOC123120171, LOC123158290, TraesCS6D03G0017200, TraesCSU03G0175500, TraesCS5A03G0389700, LOC123051243, TraesCS5B03G0143600, TraesCS1B03G0978100, LOC123114350, LOC123131195, LOC123149196, LOC123043560,
LOC123138973, LOC123044528, LOC123095110, LOC123044632, LOC123047089, TraesCS4A03G0811800, LOC123179862, LOC123121267, LOC123087924, LOC123038201, LOC123114206, LOC123068301, TraesCS3A03G0176200, LOC123084390, TraesCS5B03G0606200, LOC123077068, LOC123046993, LOC123103515, TraesCS5D03G0151800, TraesCS6A03G0268500, LOC123081729, LOC123111264, TraesCS6A03G0008000, LOC123073838, TraesCS7A03G0971800,
LOC123164405, LOC123185594, TraesCS4D03G0612000, LOC123102354, TraesCS4A03G0988800, LOC123100162, LOC123080730, LOC123122420, LOC123119537, LOC123145005, TraesCS3B03G0001500, LOC123060644, LOC123156277, LOC123191592, LOC123121257, LOC123100193, LOC123053793, LOC123178042, LOC123172433, TraesCS5A03G0928100, LOC123161409, LOC123113363, LOC123053824, LOC123065775, LOC123043411,
TraesCS2A03G0673300, LOC123115711, LOC123080774, TraesCSU03G0322500, TraesCS7A03G1109800, LOC123098229, LOC123161403, LOC123151412, TraesCS7B03G0404600, LOC123067444, TraesCS2B03G1440400, LOC123067124, LOC123116353, LOC123094169, LOC123083593, TraesCS2D03G1327000, LOC123154986, TraesCS7A03G0132100, LOC123153400, LOC123105677, LOC123076336, LOC123157381, LOC123148088, LOC123134185, LOC123160239,
LOC123070643, LOC123057478, LOC123096357, LOC123096286, TraesCS2D03G1134800, LOC123116086, LOC123043412, LOC123165900, TraesCS3D03G1065600, LOC123160412, LOC123067233, TraesCS3B03G0420200, TraesCS6B03G0342900, TraesCS3A03G0765200, TraesCS3B03G1330900, TraesCS5B03G0090100, TraesCS2B03G0034900, TraesCS6D03G0002800, LOC123137158, LOC123145257, LOC780618, LOC123067780, TraesCS4B03G0980500, LOC123059794, LOC123186301,
LOC123071139, TraesCS1D03G0107300, LOC123099673, LOC123073736, LOC123098892, LOC123050731, TraesCS7A03G0355400, LOC123106974, LOC123076766, LOC123106225, LOC123128324, TraesCS3A03G1150300, LOC123151982, LOC123068210, LOC123084849, LOC123072560, LOC123090889, LOC123120525, TraesCS6D03G0140100, TraesCS7A03G1060500, TraesCS6D03G0774000, TraesCS6B03G1042800, LOC123068436, LOC123063492, LOC123179865,
LOC123063483, LOC123059992, LOC123110424, LOC123042932, LOC123153606, TraesCS5D03G1001100, LOC123062372, LOC123102494, LOC123054081, LOC123159947, LOC123188236, LOC123077089, TraesCS3B03G0742600, LOC123064665, TraesCS1B03G0157400, LOC123180285, TraesCS1B03G0016800, TraesCS4A03G0901100, TraesCS5B03G1101800, LOC123153351, LOC123080768, LOC123068340, TraesCS2B03G0037600, TraesCS7D03G0352400, TraesCS7A03G0893300,
LOC123166134, LOC123139941, TraesCS7B03G0720400, LOC123111091, LOC123052319, LOC123146357, TraesCS5B03G0199000, LOC123085144, TraesCS1A03G0872400, LOC123168731, LOC123165411, LOC123154402, TraesCS4B03G0656900, LOC123078698, LOC123183002, TraesCS3B03G0099400, LOC123054080, TraesCS5D03G1101400, LOC123160803, LOC123176787, LOC123076782, LOC123084080, LOC123056999, LOC123095106, LOC123075158,
LOC123100058, LOC123115229, TraesCS3B03G0018900, TraesCS7A03G1383500, LOC123181862, LOC123175607, LOC123064604, LOC123072929, LOC123160398, TraesCS7D03G0014700, LOC123066097, LOC123047257, LOC123143148, LOC123117390, LOC123179719, LOC123173411, LOC123107667, LOC123047421, TraesCS4A03G0942400, LOC123082340, TraesCS3B03G1364900, TraesCS5B03G1120700, TraesCS2A03G1148000, LOC123148806, TraesCS2D03G1327100,
LOC123149067, LOC123085596, LOC123066182, LOC123160598, LOC123180475, TraesCS1B03G0016300, LOC123136001, LOC123103753, TraesCS7B03G0887200, TraesCS2B03G1518800, LOC123135579, LOC123091386, LOC123067230, LOC123158431, TraesCS3D03G1165700, TraesCS1B03G0017600, LOC123139052, LOC123072900, LOC123182963, LOC123056941, LOC123169754, LOC123164967, LOC123050347, LOC123160500, LOC123120089,
LOC123055051, LOC123123739, TraesCS1D03G0272300, LOC123051142, TraesCS1B03G0192000, LOC123132273, LOC123143465, LOC123066734, LOC123116082, LOC123057477, LOC123176777, TraesCS5D03G1000200, TraesCS1A03G0346000, LOC123068443, WAKL2, TraesCS1A03G0377100, LOC123128948, TraesCS7B03G0892200, TraesCS6D03G0801100, LOC123111487, LOC123098875, LOC123174949, LOC123067573, LOC123039079, LOC123150624,
LOC123062366, TraesCSU03G0310900, TraesCS5A03G0282200, TraesCS1D03G0748800, LOC123104176, LOC123187238, LOC123063389, LOC123093623, TraesCS4A03G0882500, TraesCS2B03G0183900, LOC123128570, LOC123173449, LOC123147701, LOC123161992, LOC123068447, LOC123062371, LOC123092435, LOC123161792, LOC123084079, TraesCS5A03G1083600, LOC123152514, LOC123106175, LOC123175156, TraesCS5B03G1276500, LOC123063446,
LOC123043522, LOC123091262, TraesCS2B03G1345900, LOC123064913, LOC123092994, LOC123079057, TraesCSU03G0236200, TraesCS1D03G0817500, LOC123092933, TraesCS3D03G0123600, LOC123169036, LOC123076958, LOC123048194, TraesCS7D03G1114900, TraesCSU03G0306300, LOC123077294, TraesCS2D03G0470500, LOC123163143, LOC123076777, LOC123122017, LOC123137959, LOC123088566, TraesCSU03G0166600, LOC123174270, TraesCS6A03G0083000,
LOC123136387, TraesCS1B03G0003000, TraesCS1B03G0191800, LOC123140099, LOC123147400, TraesCS3D03G0124000, LOC123051190, LOC123067236, TraesCS6B03G1174100, LOC123087614, LOC123163688, TraesCS2B03G0076900, TraesCS2A03G0139000, LOC123169926, LOC123043023, LOC123184273, TraesCS7A03G0025900, LOC123135342, TraesCS5A03G0039700, LOC123145688, LOC123169757, TraesCS7A03G1109700, LOC123088666, LOC123132531, LOC123143151,
LOC123168624, TraesCS1B03G0977800, TraesCS1D03G0236300, LOC123161030, LOC123160353, LOC123169865, LOC123046741, LOC123135258, LOC123075573, LOC123076768, TraesCS3A03G1159300, LOC123104252, TraesCS3D03G0025900, LOC123055044, TraesCS7B03G1258300, LOC123076021, LOC123054720, LOC123068173, LOC123133371, TraesCS3B03G0130400, LOC123103023, LOC123120278, LOC123179738, LOC123079142, LOC123059431,
LOC123094168, LOC123112516, TraesCS7A03G1383400, LOC123121490, TraesCS6D03G0146100, LOC123140966, TraesCS2B03G0157500, LOC123170307, LOC123170057, LOC123160401, LOC123062364, TraesCS5B03G0705700, LOC123141505, LOC123185527, LOC123071362, LOC123132137, LOC123086695, LOC123048411, LOC123182689, LOC123079503, LOC123057698, LOC123169841, LOC123123740, LOC123175627, LOC123178252,
LOC123047318, TraesCS2B03G1421000, LOC123059818, LOC123162705, LOC123103543, LOC123104634, LOC123067290, LOC123066953, LOC123091171, LOC123077255, LOC123043253, TraesCS7D03G0278700, LOC123116354, LOC123160222, TraesCS4A03G1192600, TraesCS1A03G0833300, TraesCS5D03G0152600, TraesCS3B03G1329400, TraesCS7B03G0807300, TraesCS3B03G1470700, LOC123175626, TraesCS4D03G0315100, TraesCS1B03G0191900, TraesCS6B03G1089400, TraesCS2B03G1323200,
TraesCS2D03G0689000, LOC123076826, LOC123148447, TraesCS3A03G0194800, LOC123103544, LOC123074609, LOC123100174, LOC123160382, LOC123076706, LOC123167783, LOC123179863, LOC123159009, TraesCS1D03G0868000, TraesCS4A03G0861800, LOC123068431, LOC123157813, LOC123080669, TraesCS5B03G0159800, TraesCS5B03G0625100, TraesCS7A03G0343300, TraesCS7D03G0194500, LOC123047254, LOC123130659, TraesCS1B03G0038000, LOC123073724,
LOC123189692, LOC123084625, LOC123042551, TraesCS6D03G0010600, TraesCS3A03G1234600, LOC123156193, TraesCS1B03G1116800, LOC123190752, LOC123107287, LOC123039958, LOC123100186, LOC123136604, LOC123119009, LOC123069296, LOC123153062, LOC123104854, LOC123104733, TraesCS6B03G1131400, TraesCS3D03G0549100, LOC123154557, LOC123161070, LOC123136316, LOC123161468, LOC123093855, TraesCS2D03G1183100,
TraesCS7D03G0315400, LOC123142895, TraesCS2A03G0096000, LOC123179935, TraesCS3B03G0132000, TraesCS5D03G0459300, TraesCS7A03G0557800, LOC123149913, LOC123139851, LOC123181281, TraesCS2D03G0104400, LOC123078141, LOC123055053, TraesCSU03G0480100, TraesCS1B03G0009800, LOC123176017, LOC123056899, TraesCS1B03G0298300, TraesCS5A03G0644800, LOC123117266, LOC123042563, LOC123075170, LOC123119429, LOC123047084, LOC123159338,
LOC123182678, TraesCS7D03G0744200, TraesCS3B03G0167700, LOC543279, LOC123067223, LOC123148089, LOC123040350, TraesCS4A03G0048000, LOC123093514, LOC123124713, LOC123065313, LOC123088534, TraesCS7A03G1324900, LOC123138636, TraesCS1B03G0981200, TraesCS4A03G1170600, LOC123082548, LOC123185173, LOC123151199, TraesCS6B03G0686200, LOC123046066, TraesCS1B03G1024500, LOC123049051, TraesCS6D03G0300100, LOC123149030,
TraesCS2A03G0386900, LOC123166597, LOC123180105, TraesCS2B03G0936000, LOC123100189, TraesCS7D03G0051200, TraesCS6B03G0030000, TraesCS5B03G0144000, LOC123081811, LOC123162990, TraesCS2B03G0060600, LOC123129884, LOC123119298, LOC123125386, TraesCS5A03G0845100, TraesCS6D03G0002600, LOC123080196, LOC123065314, LOC123103962, TraesCS1B03G0325600, LOC123112196, LOC123064188, TraesCS3D03G0085300, LOC123080265, LOC123150130,
LOC123089790, TraesCS5B03G0197000, TraesCS1D03G0371200, LOC123040136, LOC123191347, TraesCS5A03G0843900, LOC123164969, LOC123138621, TraesCS7A03G0059400, LOC123122016, LOC123087575, LOC123058253, LOC123161850, LOC123059988, LOC123101758, LOC123075566, LOC123114775, TraesCS6A03G1036400, LOC123073839, TraesCS3A03G0135900, TraesCS4A03G1253800, LOC123091726, LOC123122889, LOC123134697, LOC123136319,
LOC123081715, LOC123068433, LOC123110911, LOC123144662, TraesCS1D03G0682100, LOC123051054, TraesCSU03G0224200, TraesCS7B03G0776000, LOC123068429, LOC123046996, LOC123168313, TraesCS3B03G0128000, LOC123147001, LOC123042410, TraesCS2B03G1523300, LOC123131391, TraesCS6B03G0914600, LOC123127919, TraesCS3A03G0047400, LOC123174286, LOC123108199, TraesCS7D03G0844000, LOC123151810, LOC123106145, LOC123143658,
LOC123149282, LOC123111193, LOC123050703, LOC123096599, LOC123165520, TraesCS7A03G0023800, TraesCS1B03G0063700, TraesCS3B03G1402500, LOC123170265, LOC123149042, LOC123116792, TraesCS1D03G0976400, TraesCS7A03G0924000, LOC123098238, TraesCS6D03G0082800, LOC123059802, LOC123039954, LOC123120684, LOC123055945, LOC123080769, TraesCS3B03G0126100, TraesCS1D03G0910700, LOC123124984, TraesCS3D03G0072700, TraesCS2B03G0049600,
LOC123068444, LOC123115228, LOC123157013, LOC123106542, TraesCS6D03G0799800, TraesCS3A03G0038300, LOC123160654, LOC123192009, LOC123147905, TraesCS2A03G0896200, LOC123111731, TraesCS3B03G0131500, TraesCS2B03G0185200, LOC123112186, LOC123154584, TraesCS4B03G0462300, LOC123104495, TraesCS2A03G0132900, TraesCS5A03G0807600, TraesCS3B03G0047800, LOC123121518, LOC123191066, LOC123059987, LOC123059808, TraesCSU03G0236800,
LOC123046828, TraesCS2A03G0134000, LOC123140093, LOC123041042, LOC123172331, LOC123132270, TraesCS5A03G0141000, LOC123186209, LOC123087616, TraesCS7D03G1003900, LOC123057666, TraesCSU03G0049400, LOC123073593, LOC123084992, TraesCS7A03G1230300, TraesCS6D03G0000300, TraesCS3A03G0027300, LOC123068303, LOC123086729, TraesCS4A03G1250300, TraesCS3D03G0086000, TraesCS7A03G0080300, LOC123142663, TraesCSU03G0166300, LOC123043158,
LOC123063197, LOC123057907, TraesCS1D03G0588400, LOC123155644, LOC123125146, LOC123129769, LOC123072650, LOC123164789, TraesCS3B03G1435300, LOC123172351, LOC123139301, TraesCS4A03G0725500, LOC123126208, LOC123133048, LOC123083594, TraesCS1B03G0063900, LOC123182688, TraesCS2A03G1343300, TraesCS5D03G0941600, LOC123166506, LOC123124419, LOC123162661, LOC123176525, TraesCS2D03G0253300, LOC123111162,
TraesCS3D03G1071600, TraesCS3A03G1020200, LOC123153464, TraesCSU03G0152500, LOC123102249, LOC123176691, LOC123181504, TraesCS3A03G0100000, LOC123122791, LOC123103011, LOC123076970, LOC123116816, TraesCS1B03G1130200, TraesCS2B03G0394900, TraesCS3A03G0618700, TraesCS3B03G0761400, LOC123143485, LOC123121321, TraesCS4A03G0845500, LOC123103295, TraesCS2B03G1537500, TraesCS6A03G0251700, TraesCS2D03G1062000, TraesCS5B03G0144600, TraesCS2B03G0116600,
LOC123150355, TraesCS6B03G0134300, LOC123088568, LOC123129062, LOC123141854, LOC123122899, TraesCS3D03G0039500, TraesCS2D03G0132400, LOC123175705, LOC123080295, LOC123129195, TraesCS3D03G0332300, TraesCS7D03G0775900, LOC123142677, LOC123129371, TraesCS1B03G0493700, LOC123114006, LOC123175606, LOC123048390, TraesCSU03G0035900, LOC123076349, TraesCS3A03G0069100, TraesCS7B03G1334100, LOC123119063, LOC123166271,
TraesCS7A03G0101000, LOC123055982, LOC123149714, LOC123154880, TraesCS1B03G1131800, TraesCS1B03G0014700, LOC123059809, LOC123078930, LOC123158274, LOC123122817, LOC123180169, LOC123163991, LOC123059796, LOC123080770, TraesCS3B03G0418100, LOC123051229, TraesCS7B03G0747300, LOC123111933, TraesCS7B03G1320200, LOC123169137, LOC123065567, TraesCS6B03G0002600, TraesCS7B03G0872200, LOC123148462, LOC123158086,
LOC123102250, TraesCS6A03G0296900, TraesCS2A03G0078500, TraesCS4A03G0942800, LOC123084595, TraesCS4A03G1180900, LOC123152958, LOC123115671, LOC123058663, LOC123166755, TraesCS5D03G0806600, TraesCS3B03G1213600, LOC123084543, TraesCSU03G0456600, LOC123161506, LOC123071738, LOC123170432, TraesCS7D03G1001500, TraesCS3B03G0925200, TraesCS3B03G0879100, LOC123051281, LOC543228, LOC123146417, LOC123131548, LOC123076779,
LOC123153600, LOC123179848, LOC123056691, TraesCS5B03G1311000, LOC123137978, LOC123103025, LOC123043517, LOC123190973, TraesCS6D03G0915900, LOC123167157, LOC123137024, TraesCS3D03G0332200, TraesCS3B03G0131000, TraesCS1D03G1019300, TraesCS3B03G0252700, LOC123172564, LOC123158286, LOC123119175, TraesCS6B03G0481900, TraesCS2B03G1284100, LOC123179849, LOC123102929, TraesCS7A03G1140400, LOC123055052, TraesCS2B03G1387500,
LOC123050293, LOC123182573, LOC123057601, LOC123057696, LOC123088471, TraesCS1B03G0493600, LOC123130125, TraesCS7A03G1368400, LOC123164727, LOC123100336, LOC123119428, LOC123166540, LOC123068435, LOC123086721, LOC123150662, TraesCS2B03G0060000, LOC123182931

Enzyme classification > EC_2 transferases > EC_2.8 transferase transferring sulfur-containing group (143):
LOC123041002, LOC123041666, LOC123041888, LOC123042597, LOC123042600, LOC123042601, LOC123043110, LOC123043348, LOC123043349, LOC123043541, LOC123046062, LOC123048154, LOC123048295, LOC123048366, LOC123048586, LOC123049629, LOC123050506, LOC123050507, LOC123050700, LOC123051005, LOC123051197, LOC123052137, LOC123053943, LOC123055520, LOC123055564,
LOC123055604, LOC123058868, LOC123059035, LOC123059036, LOC123060182, LOC123062411, LOC123066022, LOC123066023, LOC123066217, LOC123066219, LOC123070709, LOC123070915, LOC123073692, LOC123075066, LOC123075067, LOC123075267, LOC123075268, LOC123079298, LOC123080569, LOC123080570, LOC123083146, LOC123083660, LOC123089364, LOC123094038, LOC123097144,
LOC123098819, LOC123099689, LOC123107638, LOC123107687, LOC123116835, LOC123130756, LOC123132639, LOC123133613, LOC123134896, LOC123139654, LOC123140786, LOC123141612, LOC123144668, LOC123147912, LOC123154339, LOC123156385, LOC123159159, LOC123159953, LOC123161446, LOC123162185, LOC123162233, LOC123162721, LOC123162927, LOC123162975, LOC123165339,
LOC123166418, LOC123166748, LOC123168392, LOC123169099, LOC123169673, LOC123169750, LOC123170298, LOC123170436, LOC123171211, LOC123172892, LOC123175972, LOC123176172, LOC123176253, LOC123176536, LOC123176872, LOC123177214, LOC123177386, LOC123177475, LOC123177541, LOC123180162, LOC123182592, LOC123184206, LOC123184207, LOC123184404, LOC123184447,
LOC123185731, LOC123185732, LOC123185923, LOC123186470, LOC123190907, LOC123192010, TraesCS1A03G0875900, TraesCS1B03G1118600, TraesCS1D03G0851900, TraesCS2A03G0032900, TraesCS2A03G0033000, TraesCS2A03G0109700, TraesCS2A03G0109800, TraesCS2A03G0745700, TraesCS2B03G0042100, TraesCS2B03G0133300, TraesCS2B03G0133400, TraesCS2B03G0242800, TraesCS2B03G0821900, TraesCS2D03G0011900, TraesCS2D03G0069000, TraesCS2D03G0106700, TraesCS2D03G0687600, TraesCS3A03G0044400, TraesCS3A03G0754100,
TraesCS3A03G0915200, TraesCS3A03G0998300, TraesCS3B03G1148700, TraesCS5D03G0798200, TraesCS5D03G0816800, TraesCS5D03G0818600, TraesCS5D03G0820600, TraesCS6A03G0404000, TraesCS6A03G0937400, TraesCS6B03G0476100, TraesCS6B03G0476500, TraesCS6D03G0070300, TraesCS6D03G0813500, TraesCS7A03G0191400, TraesCS7A03G0474500, TraesCS7A03G1033900, TraesCS7B03G0384100, TraesCS7D03G0008300
